Lysine biosynthesis in Leminorella richardii NCTC12151

Genome GCF_900478135.1 (Gammaproteobacteria); 9 of 12 orthologous groups present.

- MetL1, Aspartate kinase (COG0527; EC 2.7.2.4): DQM29_RS00525 (WP_111738815.1, 811 aa), DQM29_RS02135 (WP_111739085.1, 450 aa), DQM29_RS13035 (WP_111741091.1, 819 aa)
  L-aspartate + ATP = 4-phospho-L-aspartate + ADP
- Asd, Aspartate-semialdehyde dehydrogenase (COG0136; EC 1.2.1.11): DQM29_RS01010 (WP_111738902.1, 367 aa), DQM29_RS11310 (WP_111740787.1, 336 aa)
  L-aspartate 4-semialdehyde + phosphate + NADP(+) = 4-phospho-L-aspartate + NADPH + H(+)
- DapA, 4-hydroxy-tetrahydrodipicolinate synthase (COG0329; EC 4.3.3.7): DQM29_RS09845 (WP_111740532.1, 300 aa), DQM29_RS10375 (WP_111740625.1, 303 aa), DQM29_RS13625 (WP_111741195.1, 297 aa), DQM29_RS16640 (WP_111741707.1, 308 aa)
  L-aspartate 4-semialdehyde + pyruvate = (2S,4S)-4-hydroxy-2,3,4,5-tetrahydrodipicolinate + H2O + H(+)
- DapB, 4-hydroxy-tetrahydrodipicolinate reductase (COG0289; EC 1.17.1.8): DQM29_RS12905 (WP_111741068.1, 272 aa)
  (1) (S)-2,3,4,5-tetrahydrodipicolinate + NAD(+) + H2O = (2S,4S)-4-hydroxy-2,3,4,5-tetrahydrodipicolinate + NADH + H(+). (2) (S)-2,3,4,5-tetrahydrodipicolinate + NADP(+) + H2O = (2S,4S)-4-hydroxy-2,3,4,5-tetrahydrodipicolinate + NADPH + H(+)
- DapD, Tetrahydrodipicolinate N-succinyltransferase (COG2171; EC 2.3.1.117): DQM29_RS03420 (WP_111739317.1, 274 aa)
  (S)-2,3,4,5-tetrahydrodipicolinate + succinyl-CoA + H2O = (S)-2-succinylamino-6-oxoheptanedioate + CoA
- AbgB, N-acetyldiaminopimelate deacetylase (COG1473; EC 3.5.1.47): DQM29_RS02655 (WP_111739182.1, 394 aa), DQM29_RS03745 (WP_111739374.1, 387 aa), DQM29_RS08075 (WP_111740208.1, 423 aa), DQM29_RS14965 (WP_111741430.1, 425 aa), DQM29_RS17965 (WP_111741931.1, 388 aa)
  N-acetyl-(2S,6S)-2,6-diaminopimelate + H2O = (2S,6S)-2,6-diaminopimelate + acetate
- LysA, Diaminopimelate decarboxylase (COG0019; EC 4.1.1.20): DQM29_RS17250 (WP_111741816.1, 416 aa)
  meso-2,6-diaminopimelate + H(+) = L-lysine + CO2
- ARO8, 2-aminoadipate aminotransferase (COG1167; EC 2.6.1.39): DQM29_RS03875 (WP_111739398.1, 502 aa), DQM29_RS06545 (WP_111739943.1, 481 aa), DQM29_RS10070 (WP_111740572.1, 448 aa)
  L-2-aminoadipate + 2-oxoglutarate = 2-oxoadipate + L-glutamate
- LysX, LysW-2-aminoadipate ligase (COG0189; EC 6.3.2.43): DQM29_RS02585 (WP_111739170.1, 315 aa)
  [amino-group carrier protein]-C-terminal-L-glutamate + L-2-aminoadipate + ATP = [amino-group carrier protein]-C-terminal-N-(1,4-dicarboxybutan-1-yl)-L-glutamine + ADP + phosphate + H(+)
Not found in this genome: DapF (COG0253), Lys2b (COG3320), Saccharopine reductase (COG1748)
